EMBL GEMs Cellvibrio japonicus Ueda107, a genome-scale metabolic model of Cellvibrio japonicus Ueda107: subsystems with one or two reactions
The model file names no subsystems; reactions are grouped by the subsystem or pathway that their identifiers have in BiGG, VMH, KEGG or MetaCyc, so a group may be only a fragment of its pathway.

Benzoate degradation
1. 3-oxoadipyl-CoA thiolase (3OXCOAT), EC 2.3.1.174
   Coenzyme A + 3-Oxoadipyl-CoA -> Acetyl-CoA + Succinyl-CoA  (cytosol)

Urea cycle and metabolism of amino groups
1. 4-Aminobutyraldehyde:NAD+ oxidoreductase (4ABUTD), EC 1.2.1.3
   4-Aminobutanal + H2O + Nicotinamide adenine dinucleotide phosphate -> 4-Aminobutanoate + 2 H+ + Nicotinamide adenine dinucleotide phosphate - reduced  (cytosol)
   Genes: WP_012488263.1

Tyrosine metabolism
1. 4 carboxy 2 hydroxymuconate 6 semialdehyde dehydrogenase (4C2HM6SADH), EC 1.2.1.60
   H2O + Nicotinamide adenine dinucleotide + 2-Hydroxy-5-carboxymethylmuconate-Semialdehyde -> 2 H+ + Nicotinamide adenine dinucleotide - reduced + 5-Carboxymethyl-2-hydroxymuconate  (cytosol)
2. 2-hydroxyhepta-2,4-diene-1,7-dioate isomerase (HHDDI)
   2-Hydroxyhepta-2-4-dienedioate <-> 2-Oxohept-3-ene-1,7-dioate  (cytosol)
   Genes: WP_012486787.1

Thiamine metabolism
1. 4 amino 5 hydroxymethyl 2 methylpyrimidine synthetase (AHMMPS)
   5-amino-1-(5-phospho-D-ribosyl)imidazole + 2 H+ -> 4-Amino-5-hydroxymethyl-2-methylpyrimidine + Glycolaldehyde + Phosphate  (cytosol)

Coenzymes and prosthetic groups
1. 4 amino 5 hydroxymethyl 2 methylpyrimidine synthetase (AHMMPS_1)
   5-amino-1-(5-phospho-D-ribosyl)imidazole + H2O -> 4-Amino-5-hydroxymethyl-2-methylpyrimidine + Glycolaldehyde + 0.5 O2 + Phosphate  (cytosol)

TCA cycle
1. Pyruvate dehydrogenase (dihydrolipoamide dehydrogenase) reversible (PDHcr), EC 1.8.1.4
   Nicotinamide adenine dinucleotide + Dihydrolipoamide -> H+ + Nicotinamide adenine dinucleotide - reduced + Lipoamide  (cytosol)
   Genes: WP_012487137.1
2. Oxoglutarate dehydrogenase (lipoamide) (AKGDa), EC 1.2.4.2
   2-Oxoglutarate + H+ + Lipoamide <-> CO2 + S Succinyldihydrolipoamide  (cytosol)
   Genes: WP_012487135.1

Glycerolipid metabolism
1. Alcohol dehydrogenase  glycerol  NADP (ALCD19y), EC 1.1.1.72
   D-Glyceraldehyde + H+ + Nicotinamide adenine dinucleotide phosphate - reduced -> Glycerol + Nicotinamide adenine dinucleotide phosphate  (cytosol)
   Genes: WP_012486783.1
2. D-Glyceraldehyde dehydrogenase (GLYALDDr), EC 1.2.1.3
   D-Glyceraldehyde + H2O + Nicotinamide adenine dinucleotide -> (R)-Glycerate + 2 H+ + Nicotinamide adenine dinucleotide - reduced  (cytosol)
   Genes: WP_012488263.1

Ubiquinone Biosynthesis
1. S-adenosylmethione:2-demthylmenaquinone methyltransferase (menaquinone 8) (AMMQT8)
   2-Demethylmenaquinone 8 + S-Adenosyl-L-methionine + H+ -> S-Adenosyl-L-homocysteine + Menaquinol 8  (cytosol)
   Genes: WP_012485751.1

Aromatic Compound degradation
1. Benzoylsuccinyl-CoA thiolase (BSCT)
   Coenzyme A + 4 H+ + O-Succinylbenzoyl-CoA <-> Succinyl-CoA + Benzoyl-CoA  (cytosol)
2. Succinyl:benzoate CoA transferase (SUCBZT1)
   4 H+ + Succinyl-CoA + Benzoate <-> Succinate + Benzoyl-CoA  (cytosol)

Cellulose Metabolism
1. Cellobiose phosphorylase (CEPA), EC 2.4.1.20
   Phosphate + Cellobiose <-> D-Glucose 1-phosphate + D-Glucose  (cytosol)
   Genes: WP_012486510.1
2. Endoglucanase (beta-1,4 glc) (extracellular) (EGLUCe)
   124 H2O + Celluose (n=500 repeating units, beta-1,4 glc) -> 125 Cellulose (n=4 repeating units)  (extracellular space)
   Genes: WP_012488074.1

Transport, ABC system
1. Choline sulfate ABC transporter (CHOLSabc)
   ATP [cytosol] + H2O [cytosol] + Choline sulfate [periplasm] -> ADP [cytosol] + H+ [cytosol] + Phosphate [cytosol] + Choline sulfate [cytosol]
2. Urea transport via ABC system (periplasm) (UREAabcpp)
   ATP [cytosol] + H2O [cytosol] + Urea [periplasm] -> ADP [cytosol] + H+ [cytosol] + Phosphate [cytosol] + Urea [cytosol]
   Genes: WP_012486606.1 and WP_012486880.1 and WP_012486881.1 and WP_049765504.1 and WP_083766910.1

Alternate Carbon and Nitrogen source, Amines and Polyamines Metabolism
1. CHOLINE-SULFATASE-RXN (CHOLSH), EC 3.1.6.6
   H2O + Choline sulfate -> Choline + H+ + Sulfate  (cytosol)

Membrane bioenergetics
1. Menauinol oxidase  72 protons (CYTB_B3)
   4 H+ [cytosol] + 0.5 O2 [cytosol] + Menaquinol 7 [cytosol] -> H2O [cytosol] + 4 H+ [extracellular space] + Menaquinone 7 [cytosol]
2. FMN reductase  NADPH dependent (FMNRy)
   FMN + H+ + Nicotinamide adenine dinucleotide phosphate - reduced -> Nicotinamide adenine dinucleotide phosphate + Flavin mononucleotide reduced  (cytosol)

Pyrimidine metabolism
1. DCTP deaminase (DCTPD2), EC 3.5.4.13
   CTP + H+ + H2O -> Ammonium + UTP  (cytosol)
   Genes: WP_012487249.1

Purine metabolism
1. Deoxyguanosine kinase (DGNSK), EC 2.7.1.113, 2.7.1.145, 2.7.1.74
   ATP + Deoxyguanosine -> ADP + DGMP + H+  (cytosol)
   Genes: WP_012486068.1

Riboflavin metabolism
1. GTP cyclohydrolase II (GTPCII)
   GTP + 3 H2O -> Formate + 2 H+ + Diphosphate + 2 5 Diamino 6 hydroxy 4 5 phosphoribosylamino pyrimidine  (cytosol)
   Genes: WP_012488289.1 or WP_041551526.1
2. Diaminohydroxyphosphoribosylaminopyrimidine deaminase (DHPPDA)
   H+ + H2O + 2 5 Diamino 6 hydroxy 4 5 phosphoribosylamino pyrimidine -> 5-Amino-6-(5'-phosphoribosylamino)uracil + Ammonium  (cytosol)
   Genes: WP_012488292.1

Nucleotides and nucleic acids
1. Deoxyinosine kinase (DINSK)
   ATP + Deoxyinosine -> ADP + DIMP  (cytosol)
   Genes: WP_012486068.1
2. Uricase (URIC), EC 1.7.3.3
   2 H2O + O2 + Urate -> Allantoin + CO2 + Hydrogen peroxide  (cytosol)
   Genes: WP_012486230.1

Iron uptake and metabolism
1. Flavodoxin reductase (NADPH) (FLDR2)
   2 Flavodoxin semi oxidized + Nicotinamide adenine dinucleotide phosphate - reduced -> 2 Flavodoxin reduced + H+ + Nicotinamide adenine dinucleotide phosphate  (cytosol)
   Genes: (WP_012487423.1 and WP_012488200.1) or (WP_012488002.1 and WP_012488200.1)

Photosynthesis
1. Ferredoxin---NADP+ reductase (FNOR), EC 1.18.1.2
   H+ + Nicotinamide adenine dinucleotide phosphate + 2 Reduced ferredoxin <-> Nicotinamide adenine dinucleotide phosphate - reduced + 2 Oxidized ferredoxin  (cytosol)

Central Metabolism
1. Glycerol-3-phosphate dehydrogenase (FAD) (G3PD), EC 1.1.99.5
   Flavin adenine dinucleotide oxidized + Glycerol 3-phosphate -> Dihydroxyacetone phosphate + Flavin adenine dinucleotide reduced  (cytosol)
   Genes: WP_012488019.1
2. Inositol 2-dehydrogenase (INS2D), EC 1.1.1.18
   Myo-Inositol + Nicotinamide adenine dinucleotide -> H+ + Nicotinamide adenine dinucleotide - reduced + 2-Inosose  (cytosol)
   Genes: WP_012488022.1 or WP_012488346.1

Galactose metabolism
1. Beta-glucuronidase (tryptophanyl) (GLCAASE3)
   H2O + Tryptophanyl-beta-D-glucuronide -> D-Glucuronate + H+ + L-Tryptophan  (cytosol)
   Genes: WP_012486176.1
2. Glucuronosyltransferase (tryptophanyl) (GLCURT)
   L-Tryptophan + UDP-D-glucuronate <-> UDP + Tryptophanyl-beta-D-glucuronide  (cytosol)

Glycogen Metabolism
1. Glycogen hydrolysis by samylases (GLYCOe)
   1124 H2O + Glycogen (n=1500 repeat units) (glc alpha 1,4/6 glc) -> 750 D-Glucose + 375 Maltose  (extracellular space)
   Genes: WP_083766863.1

Calvin cycle/Pentose phosphate pathway
1. Glyoxalase I; Ni-dependent (GLYOX_1), EC 4.4.1.5
   (R)-S-Lactoylglutathione <-> Reduced glutathione + Methylglyoxal  (cytosol)
   Genes: WP_012488219.1

Glutathione metabolism
1. Glutathione peridoxase (GTHPi), EC 1.11.1.9
   2 Reduced glutathione + Hydrogen peroxide -> Oxidized glutathione + 2 H2O  (cytosol)
   Genes: WP_012486591.1 or WP_012488840.1

Butanoate metabolism
1. HCO3 equilibration reaction (HCO3E), EC 4.2.1.1
   CO2 + H2O <-> H+ + Bicarbonate  (cytosol)
   Genes: WP_012488233.1 (can also be spontaneous)

Channel-type facilitator
1. Potassium transport out via proton antiport (Kt3r)
   Potassium [cytosol] + H+ [extracellular space] -> H+ [cytosol] + Potassium [extracellular space]
   Genes: WP_012485730.1 or WP_012485731.1 or WP_012485732.1 or WP_012485734.1 or WP_012485735.1

Laminarine Metabolism
1. Laminarinase (extracellular) (LMNe)
   14 H2O + Laminarin (n=30 repeat units, beta -1,3 glc) -> 15 Laminaribiose  (extracellular space)
   Genes: WP_012488353.1

Polyprenyl Metabolism
1. 2C-methyl-D-erythritol 2,4 cyclodiphosphate dehydratase (MECDPDH)
   2-C-methyl-D-erythritol 2,4-cyclodiphosphate + H+ -> 1-hydroxy-2-methyl-2-(E)-butenyl 4-diphosphate + H2O  (cytosol)
   Genes: WP_085953165.1

Other
1. Ammomnium proton dissociation (NH3c)
   H+ + Ammonia <-> Ammonium  (cytosol)
   Genes: none (spontaneous)

Biomass and maintenance functions
1. Nucleoside-triphosphatase (ATP) (NTP1), EC 3.6.4.9
   ATP + H2O -> ADP + H+ + Phosphate  (cytosol)
   Genes: WP_012486817.1 or WP_012488268.1 or WP_012488923.1 or WP_041551590.1
2. ATP maintenance requirement (ATPM), EC 3.6.1.15, 3.6.1.3, 3.6.1.5
   ATP + H2O -> ADP + H+ + Phosphate  (cytosol)
   Genes: none (spontaneous)

Nitrite metabolism
1. NTRARz
   Nitrate + Reduced thioredoxin -> H2O + Nitrite + Oxidized thioredoxin  (cytosol)
   Genes: WP_012486715.1

Photorespiration/Glyoxylate Degredation
1. Oxalate decarboxylase (OXADC), EC 4.1.1.2
   H+ + Oxalate -> CO2 + Formate  (cytosol)
   Genes: WP_041551640.1

Gluconeogenesis
1. Pyruvate dehydrogenase (lipoamide) (PDHa), EC 1.2.4.1
   H+ + Pyruvate + Lipoamide -> CO2 + S-Acetyldihydrolipoamide  (cytosol)
   Genes: WP_012486972.1
2. Pyruvate dehydrogenase (dihydrolipoamide) reversible (PDHbr), EC 2.3.1.12
   Coenzyme A + S-Acetyldihydrolipoamide <-> Acetyl-CoA + Dihydrolipoamide  (cytosol)
   Genes: WP_012486973.1

Propanoate metabolism
1. Propionyl-CoA carboxylase (PPCOAC), EC 6.4.1.3
   ATP + Bicarbonate + Propanoyl-CoA -> ADP + H+ + (S)-Methylmalonyl-CoA + Phosphate  (cytosol)

Respiration
1. Polyphosphate kinase (PPK2r)
   ATP + Diphosphate -> ADP + Inorganic triphosphate  (cytosol)
   Genes: WP_012489135.1 or WP_041551287.1
2. Polyphosphate kinase (PPKr)
   ATP + Phosphate -> ADP + Diphosphate  (cytosol)
   Genes: WP_041551287.1

Putative Transporters
1. 3-phenylpropionate transport via proton symport, reversible (PPPNt2r)
   H+ [extracellular space] + Phenylpropanoate [extracellular space] <-> H+ [cytosol] + Phenylpropanoate [cytosol]
   Genes: WP_012487562.1

Alternate Carbon source
1. Raffinose hydrolase (RAFHpp), EC 3.2.1.26
   H2O + Raffinose -> D-Fructose + Melibiose  (periplasm)

Secondary transporters
1. D sorbitol transport in via proton symport (SBTt2)
   H+ [extracellular space] + D-Sorbitol [extracellular space] -> H+ [cytosol] + D-Sorbitol [cytosol]
   Genes: WP_012488592.1

Glycine, serine and threonine metabolism
1. SER AL (SER_AL), EC 4.3.1.19
   L-Serine -> H+ + Pyruvate + Ammonia  (cytosol)
   Genes: WP_041550841.1

Oxidoreduction of electron transfer metabolites
1. Succinyl-coA reductase (NADPH) (SSCOARy), EC 1.2.1.76
   H+ + Nicotinamide adenine dinucleotide phosphate - reduced + Succinyl-CoA <-> Coenzyme A + Nicotinamide adenine dinucleotide phosphate + Succinic semialdehyde  (cytosol)
   Genes: WP_012487694.1

SUC transport
1. Sucrose transport in via ABC transport (SUCRabc)
   ATP [cytosol] + H2O [cytosol] + Sucrose [extracellular space] -> ADP [cytosol] + H+ [cytosol] + Phosphate [cytosol] + Sucrose [cytosol]

Cofactor and Prosthetic Group Metabolism
1. Hydrogen peroxide reductase (thioredoxin) (THIORDXi), EC 1.11.1.16
   Hydrogen peroxide + Reduced thioredoxin -> 2 H2O + Oxidized thioredoxin  (cytosol)
   Genes: (WP_012486042.1 and WP_012487282.1) or (WP_012486057.1 and WP_012488843.1) or (WP_012487073.1 and WP_012487282.1)

Tryptophan metabolism
1. Tryptophan transaminase (TRPTA), EC 2.6.1.27
   2-Oxoglutarate + L-Tryptophan <-> L-Glutamate + Indolepyruvate  (cytosol)
   Genes: WP_012486839.1 or WP_012488479.1 or WP_012489283.1